Organism: Candidozyma haemuli. Proteins placed by automatic annotation (unreviewed entries).

Member: glycogen(starch) synthase (EC 2.4.1.11). Genes: CXQ85_001225 (A0A2V1ANW4)
  [(1->4)-alpha-D-glucosyl](n) + UDP-alpha-D-glucose = [(1->4)-alpha-D-glucosyl](n+1) + UDP + H(+) [RHEA:18549]
Other members. Genes: CXQ85_002335 (A0A2V1AUE8)

Pathway: glycogen biosynthesis (glycan biosynthesis) in Candidozyma haemuli.
